L-threonine biosynthesis in Bradyrhizobium jicamae

Class: Amino-acid biosynthesis. Proteins placed by automatic annotation (unreviewed entries).

Sub-pathway: L-threonine from L-aspartate
Step 1 of 5: aspartate kinase (EC 2.7.2.4). Genes: CQ12_18165 (A0A0R3KHT9), CQ12_32405 (A0A0R3M789)
  L-aspartate + ATP = 4-phospho-L-aspartate + ADP [RHEA:23776]
Step 2 of 5: aspartate-semialdehyde dehydrogenase (EC 1.2.1.11). Genes: asd (CQ12_22370, A0A0R3KK49), asd (CQ12_22650, A0A0R3L6W3)
  L-aspartate 4-semialdehyde + phosphate + NADP(+) = 4-phospho-L-aspartate + NADPH + H(+) [RHEA:24284]
Step 4 of 5: homoserine kinase (EC 2.7.1.39). Genes: thrB (CQ12_10105, A0A0R3LR32)
  L-homoserine + ATP = O-phospho-L-homoserine + ADP + H(+) [RHEA:13985]
Step 5 of 5: threonine synthase (EC 4.2.3.1). Genes: CQ12_20025 (A0A0R3LI43)
  O-phospho-L-homoserine + H2O = L-threonine + phosphate [RHEA:10840]

Not placed at a step:
Other members. Genes: CQ12_14060 (A0A0R3LPA8)
